Ethanolamine degradation in Burkholderia singularis

Class: Amine and polyamine degradation. Proteins placed by automatic annotation (unreviewed entries).

Member: ethanolamine ammonia-lyase (EC 4.3.1.7). Genes: eutB (WS67_13075, A0A118DNI6), eutC (WS67_13070, A0A124P8V7)
  ethanolamine = acetaldehyde + NH4(+) [RHEA:15313]
